Organism: Utricularia gibba
Source: PlantRegMap
Method: promoter scan with the factor's binding motif, no further support

Genes with the motif in their promoter (264):
ctg11407.g26731, ctg27219.g27665, ctg27219.g27666, ctg27407.g27674, ctg42251.g28138, ctg55053.g28379, Scf00001.g156, Scf00001.g45, Scf00001.g46, Scf00001.g53, Scf00001.g97, Scf00003.g727, Scf00005.g1020, Scf00005.g945, Scf00005.g969, Scf00005.g970, Scf00007.g1254, Scf00007.g1311, Scf00009.g1500, Scf00010.g1649, Scf00011.g1797, Scf00011.g1818, Scf00012.g1844, Scf00012.g1862, Scf00012.g1885,
Scf00013.g1946, Scf00013.g2061, Scf00014.g2093, Scf00014.g2120, Scf00016.g2280, Scf00016.g2345, Scf00016.g2362, Scf00017.g2441, Scf00017.g2496, Scf00019.g2710, Scf00019.g2711, Scf00020.g2809, Scf00021.g2896, Scf00023.g3145, Scf00024.g3171, Scf00028.g3533, Scf00028.g3598, Scf00033.g4023, Scf00035.g4207, Scf00037.g4375, Scf00039.g4610, Scf00043.g4955, Scf00044.g4995, Scf00047.g5216, Scf00047.g5242,
Scf00047.g5243, Scf00050.g5438, Scf00053.g5693, Scf00055.g5862, Scf00056.g5920, Scf00060.g6171, Scf00060.g6194, Scf00060.g6199, Scf00061.g6268, Scf00062.g6287, Scf00063.g6353, Scf00063.g6384, Scf00067.g6652, Scf00068.g6670, Scf00068.g6671, Scf00073.g6943, Scf00074.g6996, Scf00076.g7133, Scf00078.g7238, Scf00078.g7239, Scf00079.g7269, Scf00080.g7351, Scf00081.g7405, Scf00082.g7455, Scf00082.g7460,
Scf00082.g7517, Scf00083.g7569, Scf00086.g7683, Scf00086.g7707, Scf00087.g7775, Scf00090.g7933, Scf00090.g7934, Scf00092.g8022, Scf00092.g8024, Scf00093.g8119, Scf00095.g8191, Scf00095.g8223, Scf00095.g8224, Scf00100.g8424, Scf00100.g8460, Scf00102.g8556, Scf00107.g8795, Scf00108.g8854, Scf00108.g8860, Scf00110.g8964, Scf00110.g8974, Scf00113.g9120, Scf00113.g9122, Scf00117.g9312, Scf00117.g9313,
Scf00124.g9641, Scf00126.g9748, Scf00127.g9792, Scf00130.g9909, Scf00139.g10214, Scf00143.g10395, Scf00145.g10452, Scf00145.g10453, Scf00147.g10500, Scf00147.g10522, Scf00148.g10566, Scf00149.g10601, Scf00149.g10609, Scf00158.g10948, Scf00158.g10949, Scf00166.g11253, Scf00166.g11256, Scf00171.g11434, Scf00172.g11468, Scf00179.g11646, Scf00179.g11653, Scf00182.g11731, Scf00183.g11745, Scf00192.g12049, Scf00194.g12115,
Scf00194.g12128, Scf00202.g12388, Scf00202.g12414, Scf00207.g12588, Scf00207.g12591, Scf00209.g12622, Scf00210.g12667, Scf00215.g12820, Scf00215.g12839, Scf00230.g13284, Scf00239.g13523, Scf00239.g13524, Scf00242.g13587, Scf00250.g13789, Scf00251.g13805, Scf00252.g13834, Scf00257.g13950, Scf00258.g13972, Scf00265.g14148, Scf00266.g14163, Scf00272.g14324, Scf00272.g14325, Scf00272.g14326, Scf00272.g14328, Scf00274.g14366,
Scf00275.g14406, Scf00279.g14495, Scf00283.g14624, Scf00284.g14627, Scf00284.g14631, Scf00293.g14815, Scf00295.g14882, Scf00303.g15070, Scf00308.g15195, Scf00314.g15278, Scf00314.g15279, Scf00314.g15297, Scf00324.g15493, Scf00326.g15531, Scf00326.g15533, Scf00329.g15586, Scf00331.g15633, Scf00336.g15742, Scf00359.g16221, Scf00362.g16293, Scf00375.g16521, Scf00376.g16550, Scf00382.g16666, Scf00382.g16667, Scf00383.g16688,
Scf00384.g16703, Scf00384.g16704, Scf00392.g16851, Scf00397.g16957, Scf00397.g16958, Scf00412.g17219, Scf00412.g17220, Scf00416.g17289, Scf00419.g17353, Scf00422.g17414, Scf00426.g17463, Scf00433.g17597, Scf00446.g17829, Scf00450.g17889, Scf00461.g18066, Scf00475.g18274, Scf00487.g18471, Scf00487.g18487, Scf00487.g18488, Scf00488.g18497, Scf00496.g18630, Scf00504.g18718, Scf00504.g18719, Scf00504.g18720, Scf00509.g18796,
Scf00516.g18908, Scf00517.g18926, Scf00520.g18959, Scf00532.g19094, Scf00539.g19197, Scf00549.g19338, Scf00572.g19623, Scf00579.g19717, Scf00593.g19877, Scf00599.g19930, Scf00633.g20283, Scf00640.g20356, Scf00647.g20422, Scf00655.g20515, Scf00662.g20589, Scf00662.g20590, Scf00662.g20593, Scf00662.g20594, Scf00671.g20682, Scf00702.g20959, Scf00718.g21101, Scf00718.g21106, Scf00723.g21158, Scf00757.g21466, Scf00757.g21468,
Scf00772.g21621, Scf00787.g21762, Scf00789.g21777, Scf00800.g21862, Scf00802.g21894, Scf00812.g21960, Scf00818.g22011, Scf00826.g22060, Scf00841.g22166, Scf00854.g22285, Scf00877.g22424, Scf00920.g22724, Scf00920.g22725, Scf00953.g22925, Scf00958.g22965, Scf00961.g22986, Scf00964.g22998, Scf00977.g23073, Scf00990.g23156, Scf01000.g23190, Scf01013.g23256, Scf01115.g23782, Scf01171.g24033, Scf01171.g24034, Scf01233.g24252,
Scf01288.g24415, Scf01309.g24471, Scf01381.g24659, Scf01469.g24883, Scf01491.g24925, Scf01555.g25057, Scf01824.g25399, Scf01838.g25413, Scf02141.g25680, Scf02230.g25726, Scf02293.g25766, Scf02304.g25775, Scf03513.g26239, Scf04105.g26367

Regulon: Scf00164.g11196 targets
